UDP-N-acetyl-alpha-D-glucosamine biosynthesis in Methyloceanibacter methanicus

Class: Nucleotide-sugar biosynthesis. Proteins placed by automatic annotation (unreviewed entries).

Sub-pathway: UDP-N-acetyl-alpha-D-glucosamine from N-acetyl-alpha-D-glucosamine 1-phosphate
Step 1 of 1: UDP-N-acetylglucosamine diphosphorylase (EC 2.7.7.23); glucosamine-1-phosphate N-acetyltransferase (EC 2.3.1.157). Genes: glmU (AUC68_07530, A0A1E3VZL4)
  N-acetyl-alpha-D-glucosamine 1-phosphate + UTP + H(+) = UDP-N-acetyl-alpha-D-glucosamine + diphosphate [RHEA:13509]
  alpha-D-glucosamine 1-phosphate + acetyl-CoA = N-acetyl-alpha-D-glucosamine 1-phosphate + CoA + H(+) [RHEA:13725]
